UMP biosynthesis via de novo pathway in Gymnodinialimonas ceratoperidinii

Class: Pyrimidine metabolism. Proteins placed by automatic annotation (unreviewed entries).

Sub-pathway: (S)-dihydroorotate from bicarbonate
Step 1 of 3: carbamoyl-phosphate synthase (glutamine-hydrolyzing) (EC 6.3.5.5); glutaminase (EC 3.5.1.2). Genes: carA (KYE46_14505, A0A8F6TVT9)
  hydrogencarbonate + L-glutamine + 2 ATP + H2O = carbamoyl phosphate + L-glutamate + 2 ADP + phosphate + 2 H(+) [RHEA:18633]
  L-glutamine + H2O = L-glutamate + NH4(+) [RHEA:15889]
Step 1 of 3: carbamoyl-phosphate synthase (glutamine-hydrolyzing) (EC 6.3.5.5); carbamoyl-phosphate synthase (ammonia) (EC 6.3.4.16). Genes: carB (KYE46_15175, A0A8F6YA61)
  hydrogencarbonate + L-glutamine + 2 ATP + H2O = carbamoyl phosphate + L-glutamate + 2 ADP + phosphate + 2 H(+) [RHEA:18633]
  hydrogencarbonate + NH4(+) + 2 ATP = carbamoyl phosphate + 2 ADP + phosphate + 2 H(+) [RHEA:18029]
Step 2 of 3: aspartate carbamoyltransferase (EC 2.1.3.2). Genes: pyrB (KYE46_03570, A0A8F6YBP2)
  carbamoyl phosphate + L-aspartate = N-carbamoyl-L-aspartate + phosphate + H(+) [RHEA:20013]
Step 3 of 3: dihydroorotase (EC 3.5.2.3). Genes: pyrC (KYE46_12835, A0A8F6Y9C7)
  (S)-dihydroorotate + H2O = N-carbamoyl-L-aspartate + H(+) [RHEA:24296]

Sub-pathway: UMP from orotate
Step 1 of 2: orotate phosphoribosyltransferase (EC 2.4.2.10). Genes: pyrE (KYE46_12840, A0A8F6YC17)
  orotidine 5'-phosphate + diphosphate = orotate + 5-phospho-alpha-D-ribose 1-diphosphate [RHEA:10380]
Step 2 of 2: orotidine-5'-phosphate decarboxylase (EC 4.1.1.23). Genes: pyrF (KYE46_02925, A0A8F6TWH8)
  orotidine 5'-phosphate + H(+) = UMP + CO2 [RHEA:11596]
